N(7)-methylguanine-tRNA biosynthesis in Oryzihumus leptocrescens

Class: tRNA modification. Proteins placed by automatic annotation (unreviewed entries).

Member: tRNA (guanine(46)-N(7))-methyltransferase (EC 2.1.1.33). Genes: trmB (FB474_1169, A0A542ZHG6)
  guanosine(46) in tRNA + S-adenosyl-L-methionine = N(7)-methylguanosine(46) in tRNA + S-adenosyl-L-homocysteine [RHEA:42708]
